A KEGG organism pathway
Organism: Thiovibrio sp. Mzg5
Derived from the reference map by orthology, which does not show that the pathway is active here.
Only part of this genome's gene assignments is listed here.

Reactions
* UDP-alpha-D-galactose <=> UDP-glucose. UDP-glucose <=> UDP-alpha-D-galactose (R00291, EC 5.1.3.2). Catalysed by UDP-glucose 4-epimerase: galE (MDB5_13760).
* D-Tagatose 6-phosphate <=> D-Tagatose 1,6-bisphosphate. D-Tagatose 6-phosphate + ATP <=> D-Tagatose 1,6-bisphosphate + ADP (R03236, EC 2.7.1.11). Catalysed by ATP-dependent phosphofructokinase / diphosphate-dependent phosphofructokinase: pfk-1 (MDB5_12370).

Name of this pathway: Galactose metabolism - Thiovibrio sp. Mzg5
KEGG pathway thiv00052
Class: Metabolism > Carbohydrate metabolism
